MapMan bin: Protein modification > phosphorylation > CMGC protein kinase superfamily > protein kinase (CLK/LAMMER)
Species: Sorghum bicolor
Database: MapMan bin assignment (PLAZA 5.0)
Identifier: 18.4.3.2
Parent bin: Protein modification > phosphorylation > CMGC protein kinase superfamily

Genes assigned to this bin (5):
- LOC110432860 (serine/threonine-protein kinase AFC2-like)
- LOC8082466 (serine/threonine-protein kinase AFC3)
- LOC8057088 (uncharacterized LOC8057088)
- LOC110433957 (serine/threonine-protein kinase AFC1-like)
- LOC110434630 (serine/threonine-protein kinase AFC2)
